# Pyrimidine metabolism - Pampinifervens diazotrophicum
KEGG pathway pdiz00240
Organism: Pampinifervens diazotrophicum (Prokaryotes > Bacteria > Aquificota > Pampinifervens)
Genes are placed on KEGG's reference pathway by orthology. The organism may not use every step.
Only part of this genome's gene assignments is listed here.
Class: Metabolism > Nucleotide metabolism

## Pyrimidine deoxyribonucleotide biosynthesis, UDP => dTTP (module M00938, complete in this genome)
Step 1: UDP => dUDP. Reaction R02018.
Step 2: dUDP <=> dUTP. ATP + dUDP <=> ADP + dUTP (R02331, EC 2.7.4.6). Catalysed by nucleoside-diphosphate kinase: ndk (IAE16_03855).
Step 3: dUTP => dUMP. dUTP + H2O <=> dUMP + Diphosphate (R02100, EC 3.6.1.23). Catalysed by dUTP diphosphatase: dut (IAE16_02815).
Step 4: dUMP => dTMP. 5,10-Methylenetetrahydrofolate + dUMP + NADPH + H+ <=> Tetrahydrofolate + dTMP + NADP+ (R06613, EC 2.1.1.148). Catalysed by thymidylate synthase (FAD): thyX (IAE16_01015).
Step 5: dTMP => dTDP. ATP + dTMP <=> ADP + dTDP (R02094, EC 2.7.4.9). Catalysed by dTMP kinase: tmk (IAE16_01365).
Step 6: dTDP <=> dTTP. ATP + dTDP <=> ADP + dTTP (R02093, EC 2.7.4.6). Catalysed by nucleoside-diphosphate kinase: ndk.

## Pyrimidine ribonucleotide biosynthesis, UMP => UDP/UTP,CDP/CTP (module M00052, partly present)
Step 1: UMP <=> UDP. ATP + UMP <=> ADP + UDP (R00158, EC 2.7.4.22). Catalysed by uridylate kinase: pyrH (IAE16_03645).
Step 2: UDP <=> UTP. ATP + UDP <=> ADP + UTP (R00156, EC 2.7.4.6). Catalysed by nucleoside-diphosphate kinase: ndk.
Step 3: UTP => CTP. Reaction R00571 or R00573.
Step 4: CTP <=> CDP. ATP + CDP <=> ADP + CTP (R00570, EC 2.7.4.6). Catalysed by nucleoside-diphosphate kinase: ndk.

## Further reactions
L-Glutamine => Carbamoyl phosphate. 2 ATP + L-Glutamine + HCO3- + H2O <=> 2 ADP + Orthophosphate + L-Glutamate + Carbamoyl phosphate (R00575, EC 6.3.5.5). Catalysed by carbamoyl-phosphate synthase large subunit: carB (IAE16_04980), carB (IAE16_07970); carbamoyl-phosphate synthase small subunit: carA (IAE16_02075).
(S)-Dihydroorotate <=> Orotate. (S)-Dihydroorotate + NAD+ <=> Orotate + H+ + NADH (R01869, EC 1.3.1.14). Catalysed by dihydroorotate dehydrogenase electron transfer subunit: IAE16_00170.
Orotate + 5-Phospho-alpha-D-ribose 1-diphosphate <=> Orotidine 5'-phosphate. Orotidine 5'-phosphate + Diphosphate <=> Orotate + 5-Phospho-alpha-D-ribose 1-diphosphate (R01870, EC 2.4.2.10). Catalysed by orotate phosphoribosyltransferase: pyrE (IAE16_05290).
Orotidine 5'-phosphate => UMP. Orotidine 5'-phosphate <=> UMP + CO2 (R00965, EC 4.1.1.23). Catalysed by orotidine-5'-phosphate decarboxylase: pyrF (IAE16_07300).
Uracil => UMP. UMP + Diphosphate <=> Uracil + 5-Phospho-alpha-D-ribose 1-diphosphate (R00966, EC 2.4.2.9). Catalysed by uracil phosphoribosyltransferase: upp (IAE16_09400).
UMP => Uridine. UMP + H2O <=> Uridine + Orthophosphate (R00963, EC 3.1.3.5). Catalysed by 5'/3'-nucleotidase: surE (IAE16_07555).
dUMP => dUDP. ATP + dUMP <=> ADP + dUDP (R02098, EC 2.7.4.9). Catalysed by dTMP kinase: tmk.
dUMP => Deoxyuridine. dUMP + H2O <=> Deoxyuridine + Orthophosphate (R02102, EC 3.1.3.5). Catalysed by 5'/3'-nucleotidase: surE.
dTMP => Thymidine. dTMP + H2O <=> Thymidine + Orthophosphate (R01569, EC 3.1.3.5). Catalysed by 5'/3'-nucleotidase: surE.
dTTP => dTMP. dTTP + H2O <=> dTMP + Diphosphate (R11323, EC 3.6.1.9). Catalysed by nucleoside triphosphate diphosphatase: mazG (IAE16_03235).
UTP => UMP. UTP + H2O <=> UMP + Diphosphate (R00662, EC 3.6.1.9). Catalysed by nucleoside triphosphate diphosphatase: mazG.
CTP => CMP. CTP + H2O <=> CMP + Diphosphate (R00515, EC 3.6.1.9). Catalysed by nucleoside triphosphate diphosphatase: mazG.
CMP => Cytidine. CMP + H2O <=> Cytidine + Orthophosphate (R00511, EC 3.1.3.5). Catalysed by 5'/3'-nucleotidase: surE.
CMP <=> CDP. ATP + CMP <=> ADP + CDP (R00512, EC 2.7.4.25). Catalysed by CMP/dCMP kinase: cmk (IAE16_05085).
dCDP <=> dCTP. ATP + dCDP <=> ADP + dCTP (R02326, EC 2.7.4.6). Catalysed by nucleoside-diphosphate kinase: ndk.
dCMP => Deoxycytidine. dCMP + H2O <=> Deoxycytidine + Orthophosphate (R01664, EC 3.1.3.5). Catalysed by 5'/3'-nucleotidase: surE.
dCMP <=> dCDP. ATP + dCMP <=> ADP + dCDP (R01665, EC 2.7.4.25). Catalysed by CMP/dCMP kinase: cmk.
2'-Deoxy-5-hydroxymethylcytidine-5'-diphosphate => 2'-Deoxy-5-hydroxymethylcytidine-5'-triphosphate. 2'-Deoxy-5-hydroxymethylcytidine-5'-diphosphate + ATP <=> 2'-Deoxy-5-hydroxymethylcytidine-5'-triphosphate + ADP (R00139, EC 2.7.4.6). Catalysed by nucleoside-diphosphate kinase: ndk.
dCTP => dUTP. dCTP + H2O <=> dUTP + Ammonia (R02325, EC 3.5.4.13). Catalysed by dCTP deaminase: dcd (IAE16_06645).
3'-UMP => Uridine. 3'-UMP + H2O <=> Uridine + Orthophosphate (R01877, EC 3.1.3.6). Catalysed by 5'/3'-nucleotidase: surE.
3'-CMP => Cytidine. 3'-CMP + H2O <=> Cytidine + Orthophosphate (R02370, EC 3.1.3.6). Catalysed by 5'/3'-nucleotidase: surE.

## Modules complete in this genome
Pyrimidine deoxyribonucleotide biosynthesis, UDP => dTTP (M00938)
